Organism: Vibrio aquaticus. Proteins placed by automatic annotation (unreviewed entries).

Member: D-glycero-beta-D-manno-heptose 1-phosphate adenylyltransferase (EC 2.7.7.70); D-glycero-beta-D-manno-heptose-7-phosphate kinase (EC 2.7.1.167). Genes: hldE (EJ063_09295, A0A432CVU7)
  D-glycero-beta-D-manno-heptose 1-phosphate + ATP + H(+) = ADP-D-glycero-beta-D-manno-heptose + diphosphate [RHEA:27465]
  D-glycero-beta-D-manno-heptose 7-phosphate + ATP = D-glycero-beta-D-manno-heptose 1,7-bisphosphate + ADP + H(+) [RHEA:27473]
Member: lipid IVA 3-deoxy-D-manno-octulosonic acid transferase (EC 2.4.99.12). Genes: EJ063_15105 (A0A432CTM7)
  lipid IVA (E. coli) + CMP-3-deoxy-beta-D-manno-octulosonate = alpha-Kdo-(2->6)-lipid IVA (E. coli) + CMP + H(+) [RHEA:28066]
Member: 3-deoxy-D-manno-octulosonic acid kinase (EC 2.7.1.166). Genes: kdkA (EJ063_15085, A0A3S0MM94)
  an alpha-Kdo-(2->6)-lipid IVA + ATP = a 4-O-phospho-alpha-Kdo-(2->6)-lipid IVA + ADP + H(+) [RHEA:74271]

Pathway: LPS core biosynthesis (bacterial outer membrane biogenesis) in Vibrio aquaticus.
